AGORA2 Caecibacter massiliensis DSM 100188: Glycerophospholipid metabolism
Organism: Caecibacter massiliensis DSM 100188
52 reactions and 9 genes.

reaction | equation | compartment | EC | gene rule | PMID
AGPAT140: 1-tetradecanoyl-sn-glycerol 3-phosphate O-acyltransferase (n-C14:0) | 1-tetradecanoyl-sn-glycerol 3-phosphate + Myristoyl-ACP (n-C14:0ACP) => acyl carrier protein + 1,2-ditetradecanoyl-sn-glycerol 3-phosphate | cytosol | 2.3.1.51 | BQ2660_RS02975 | -
DASYN140: CDP-diacylglycerol synthetase (n-C14:0) | CTP + H+ + 1,2-ditetradecanoyl-sn-glycerol 3-phosphate => CDP-1,2-ditetradecanoylglycerol + Diphosphate | cytosol | 2.7.7.41 | BQ2660_RS00145 | -
PSSA140: Phosphatidylserine syntase (n-C14:0) | CDP-1,2-ditetradecanoylglycerol + L-serine => CMP + H+ + phosphatidylserine (ditetradecanoyl, n-C14:0) | cytosol | 2.7.8.8 | BQ2660_RS07905 | -
PSD140: Phosphatidylserine decarboxylase (n-C14:0) | H+ + phosphatidylserine (ditetradecanoyl, n-C14:0) => CO2 + phosphatidylethanolamine (ditetradecanoyl, n-C14:0) | cytosol | 4.1.1.65 | BQ2660_RS07900 | -
AGPAT181: 1-octadec-7-enoyl-sn-glycerol 3-phosphate O-acyltransferase (n-C18:1) | 1-octadec-11-enoyl-sn-glycerol 3-phosphate + cis-octadec-11-enoyl-[acyl-carrier protein] (n-C18:1) => acyl carrier protein + 1,2-dioctadec-11-enoyl-sn-glycerol 3-phosphate | cytosol | 2.3.1.51 | BQ2660_RS02975 | -
DASYN181: CDP-diacylglycerol synthetase (n-C18:1) | CTP + H+ + 1,2-dioctadec-11-enoyl-sn-glycerol 3-phosphate => CDP-1,2-dioctadec-11-enoylglycerol + Diphosphate | cytosol | 2.7.7.41 | BQ2660_RS00145 | -
PSSA181: Phosphatidylserine syntase (n-C18:1) | CDP-1,2-dioctadec-11-enoylglycerol + L-serine => CMP + H+ + phosphatidylserine (dioctadec-11-enoyl, n-C18:1) | cytosol | 2.7.8.8 | BQ2660_RS07905 | -
PSD181: Phosphatidylserine decarboxylase (n-C18:1) | H+ + phosphatidylserine (dioctadec-11-enoyl, n-C18:1) => CO2 + phosphatidylethanolamine (dioctadec-11-enoyl, n-C18:1) | cytosol | 4.1.1.65 | BQ2660_RS07900 | -
CLPNS180: stearoyl-cardiolipin synthase | 2 Phosphatidylglycerol (dioctadecanoyl, n-C18:0) <=> cardiolipin (tetraoctadecanoyl, n-C18:0) + Glycerol | cytosol | 2.7.8.- | - | -
GLYCDx: Glycerol dehydrogenase | Glycerol + NAD+ => glycerone + H+ + NADH | cytosol | 1.1.1.6 | BQ2660_RS08685 | -
DAGK180: diacylglycerol kinase (n-C18:0) | 1,2-Diacyl-sn-glycerol (dioctadecanoyl, n-C18:0) + ATP => ADP + H+ + 1,2-dioctadecanoyl-sn-glycerol 3-phosphate | cytosol | 2.7.1.107 | - | -
CLPNH180: cardiolipin hydrolase periplasm n C18 0 | H+ + 1,2-dioctadecanoyl-sn-glycerol 3-phosphate + Phosphatidylglycerol (dioctadecanoyl, n-C18:0) => cardiolipin (tetraoctadecanoyl, n-C18:0) + H2O | cytosol | - | - | -
DASYN180: CDP-diacylglycerol synthetase (n-C18:0) | CTP + H+ + 1,2-dioctadecanoyl-sn-glycerol 3-phosphate => CDP-1,2-dioctadecanoylglycerol + Diphosphate | cytosol | 2.7.7.41 | BQ2660_RS00145 | -
PSSA180: Phosphatidylserine syntase (n-C18:0) | CDP-1,2-dioctadecanoylglycerol + L-serine => CMP + H+ + phosphatidylserine (dioctadecanoyl, n-C18:0) | cytosol | 2.7.8.8 | BQ2660_RS07905 | -
PSD180: Phosphatidylserine decarboxylase (n-C18:0) | H+ + phosphatidylserine (dioctadecanoyl, n-C18:0) => CO2 + phosphatidylethanolamine (dioctadecanoyl, n-C18:0) | cytosol | 4.1.1.65 | BQ2660_RS07900 | -
DASYN120: CDP-diacylglycerol synthetase (n-C12:0) | CTP + H+ + 1,2-didodecanoyl-sn-glycerol 3-phosphate => CDP-1,2-didodecanoylglycerol + Diphosphate | cytosol | 2.7.7.41 | BQ2660_RS00145 | -
PSSA120: Phosphatidylserine syntase (n-C12:0) | CDP-1,2-didodecanoylglycerol + L-serine => CMP + H+ + phosphatidylserine (didodecanoyl, n-C12:0) | cytosol | 2.7.8.8 | BQ2660_RS07905 | -
PSD120: Phosphatidylserine decarboxylase (n-C12:0) | H+ + phosphatidylserine (didodecanoyl, n-C12:0) => CO2 + phosphatidylethanolamine (didodecanoyl, n-C12:0) | cytosol | 4.1.1.65 | BQ2660_RS07900 | -
DASYN141: CDP-diacylglycerol synthetase (n-C14:1) | CTP + H+ + 1,2-ditetradec-7-enoyl-sn-glycerol 3-phosphate => CDP-1,2-ditetradec-7-enoylglycerol + Diphosphate | cytosol | 2.7.7.41 | BQ2660_RS00145 | -
PSSA141: Phosphatidylserine syntase (n-C14:1) | CDP-1,2-ditetradec-7-enoylglycerol + L-serine => CMP + H+ + phosphatidylserine (ditetradec-7-enoyl, n-C14:1) | cytosol | 2.7.8.8 | BQ2660_RS07905 | -
PSD141: Phosphatidylserine decarboxylase (n-C14:1) | H+ + phosphatidylserine (ditetradec-7-enoyl, n-C14:1) => CO2 + phosphatidylethanolamine (ditetradec-7-enoyl, n-C14:1) | cytosol | 4.1.1.65 | BQ2660_RS07900 | -
DASYN160: CDP-diacylglycerol synthetase (n-C16:0) | CTP + H+ + 1,2-dihexadecanoyl-sn-glycerol 3-phosphate => CDP-1,2-dihexadecanoylglycerol + Diphosphate | cytosol | 2.7.7.41 | BQ2660_RS00145 | -
PSSA160: Phosphatidylserine syntase (n-C16:0) | CDP-1,2-dihexadecanoylglycerol + L-serine => CMP + H+ + phosphatidylserine (dihexadecanoyl, n-C16:0) | cytosol | 2.7.8.8 | BQ2660_RS07905 | -
PSD160: Phosphatidylserine decarboxylase (n-C16:0) | H+ + phosphatidylserine (dihexadecanoyl, n-C16:0) => CO2 + phosphatidylethanolamine (dihexadecanoyl, n-C16:0) | cytosol | 4.1.1.65 | BQ2660_RS07900 | -
DASYN161: CDP-diacylglycerol synthetase (n-C16:1) | CTP + H+ + 1,2-dihexadec-9-enoyl-sn-glycerol 3-phosphate => CDP-1,2-dihexadec-9-enoylglycerol + Diphosphate | cytosol | 2.7.7.41 | BQ2660_RS00145 | -
PSSA161: Phosphatidylserine syntase (n-C16:1) | CDP-1,2-dihexadec-9-enoylglycerol + L-serine => CMP + H+ + phosphatidylserine (dihexadec-9-enoyl, n-C16:1) | cytosol | 2.7.8.8 | BQ2660_RS07905 | -
PSD161: Phosphatidylserine decarboxylase (n-C16:1) | H+ + phosphatidylserine (dihexadec-9-enoyl, n-C16:1) => CO2 + phosphatidylethanolamine (dihexadec-9enoyl, n-C16:1) | cytosol | 4.1.1.65 | BQ2660_RS07900 | -
DASYNAI15: anteisopentadecanoyl-phosphatidate cytidylyltransferase | CTP + H+ + 1,2-dianteisopentadecanoyl-sn-glycerol 3-phosphate (12-methyl-tetradecanoyl, anteiso-C15) => CDP-1,2-dianteisopentadecanoylglycerol (12-methyl-tetradecanoyl, anteiso-C15) + Diphosphate | cytosol | 2.7.7.41 | BQ2660_RS00145 | -
PSSAAI15: anteisopentadecanoyl-CDPdiacylglycerol-serine O-phosphatidyltransferase | CDP-1,2-dianteisopentadecanoylglycerol (12-methyl-tetradecanoyl, anteiso-C15) + L-serine => CMP + H+ + Phosphatidylserine (12-methyl-tetradecanoyl, anteiso-C15) | cytosol | 2.7.8.8 | BQ2660_RS07905 | -
PSDAI15: anteisopentadecanoyl-phosphatidylserine decarboxylase | H+ + Phosphatidylserine (12-methyl-tetradecanoyl, anteiso-C15) => CO2 + Phosphatidylethanolamine (12-methyl-tetradecanoyl, anteiso-C15) | cytosol | 4.1.1.65 | BQ2660_RS07900 | -
DASYNAI17: anteisoheptadecanoyl-phosphatidate cytidylyltransferase | CTP + H+ + 1,2-dianteisoheptadecanoyl-sn-glycerol 3-phosphate (14-methyl-hexadecanoyl, anteiso-C17) => CDP-1,2-dianteisoheptadecanoylglycerol (14-methyl-hexadecanoyl, anteiso-C17) + Diphosphate | cytosol | 2.7.7.41 | BQ2660_RS00145 | -
PSSAAI17: anteisoheptadecanoyl-CDPdiacylglycerol-serine O-phosphatidyltransferase | CDP-1,2-dianteisoheptadecanoylglycerol (14-methyl-hexadecanoyl, anteiso-C17) + L-serine => CMP + H+ + Phosphatidylserine (14-methyl-hexadecanoyl, anteiso-C17) | cytosol | 2.7.8.8 | BQ2660_RS07905 | -
PSDAI17: anteisoheptadecanoyl-phosphatidylserine decarboxylase | H+ + Phosphatidylserine (14-methyl-hexadecanoyl, anteiso-C17) => CO2 + Phosphatidylethanolamine (14-methyl-hexadecanoyl, anteiso-C17) | cytosol | 4.1.1.65 | BQ2660_RS07900 | -
DASYNI14: isotetradecanoyl-phosphatidate cytidylyltransferase | CTP + H+ + 1,2-diisotetradecanoyl-sn-glycerol 3-phosphate (12-methyl-tridecanoyl, iso-C14) => CDP-1,2-diisotetradecanoylglycerol (12-methyl-tridecanoyl, iso-C14) + Diphosphate | cytosol | 2.7.7.41 | BQ2660_RS00145 | -
PSSAI14: isotetradecanoyl-CDPdiacylglycerol-serine O-phosphatidyltransferase | CDP-1,2-diisotetradecanoylglycerol (12-methyl-tridecanoyl, iso-C14) + L-serine => CMP + H+ + Phosphatidylserine (12-methyl-tridecanoyl, iso-C14) | cytosol | 2.7.8.8 | BQ2660_RS07905 | -
PSDI14: isotetradecanoyl-phosphatidylserine decarboxylase | H+ + Phosphatidylserine (12-methyl-tridecanoyl, iso-C14) => CO2 + Phosphatidylethanolamine (12-methyl-tridecanoyl, iso-C14) | cytosol | 4.1.1.65 | BQ2660_RS07900 | -
DASYNI15: isopentadecanoyl-phosphatidate cytidylyltransferase | CTP + H+ + 1,2-diisopentadecanoyl-sn-glycerol 3-phosphate (13-methyl-tetradecanoyl, iso-C15) => CDP-1,2-diisopentadecanoylglycerol (13-methyl-tetradecanoyl, iso-C15) + Diphosphate | cytosol | 2.7.7.41 | BQ2660_RS00145 | -
PSSAI15: isopentadecanoyl-CDPdiacylglycerol-serine O-phosphatidyltransferase | CDP-1,2-diisopentadecanoylglycerol (13-methyl-tetradecanoyl, iso-C15) + L-serine => CMP + H+ + Phosphatidylserine (13-methyl-tetradecanoyl, iso-C15) | cytosol | 2.7.8.8 | BQ2660_RS07905 | -
PSDI15: isopentadecanoyl-phosphatidylserine decarboxylase | H+ + Phosphatidylserine (13-methyl-tetradecanoyl, iso-C15) => CO2 + Phosphatidylethanolamine (13-methyl-tetradecanoyl, iso-C15) | cytosol | 4.1.1.65 | BQ2660_RS07900 | -
DASYNI16: isohexadecanoyl-phosphatidate cytidylyltransferase | CTP + H+ + 1,2-diisohexadecanoyl-sn-glycerol 3-phosphate (14-methyl-pentadecanoyl, iso-C16) => CDP-1,2-diisohexadecanoylglycerol (14-methyl-pentadecanoyl, iso-C16) + Diphosphate | cytosol | 2.7.7.41 | BQ2660_RS00145 | -
PSSAI16: isohexadecanoyl-CDPdiacylglycerol-serine O-phosphatidyltransferase | CDP-1,2-diisohexadecanoylglycerol (14-methyl-pentadecanoyl, iso-C16) + L-serine => CMP + H+ + Phosphatidylserine (14-methyl-pentadecanoyl, iso-C16) | cytosol | 2.7.8.8 | BQ2660_RS07905 | -
PSDI16: isohexadecanoyl-phosphatidylserine decarboxylase | H+ + Phosphatidylserine (14-methyl-pentadecanoyl, iso-C16) => CO2 + Phosphatidylethanolamine (14-methyl-pentadecanoyl, iso-C16) | cytosol | 4.1.1.65 | BQ2660_RS07900 | -
DASYNI17: isoheptadecanoyl-phosphatidate cytidylyltransferase | CTP + H+ + 1,2-diisoheptadecanoyl-sn-glycerol 3-phosphate (15-methyl-hexadecanoyl, iso-C17) => CDP-1,2-diisoheptadecanoylglycerol (15-methyl-hexadecanoyl, iso-C17) + Diphosphate | cytosol | 2.7.7.41 | BQ2660_RS00145 | -
PSSAI17: isoheptadecanoyl-CDPdiacylglycerol-serine O-phosphatidyltransferase | CDP-1,2-diisoheptadecanoylglycerol (15-methyl-hexadecanoyl, iso-C17) + L-serine => CMP + H+ + Phosphatidylserine (15-methyl-hexadecanoyl, iso-C17) | cytosol | 2.7.8.8 | BQ2660_RS07905 | -
PSDI17: isoheptadecanoyl-phosphatidylserine decarboxylase | H+ + Phosphatidylserine (15-methyl-hexadecanoyl, iso-C17) => CO2 + Phosphatidylethanolamine (15-methyl-hexadecanoyl, iso-C17) | cytosol | 4.1.1.65 | BQ2660_RS07900 | -
G3PAT120: glycerol-3-phosphate acyltransferase (C12:0) | Dodecanoyl-ACP (n-C12:0ACP) + Glycerol 3-phosphate => 1-acyl-sn-glycerol 3-phosphate(2-) + acyl carrier protein | cytosol | 2.3.1.15 | BQ2660_RS08625 | -
G3PAT141: glycerol-3-phosphate acyltransferase (C14:1) | Glycerol 3-phosphate + cis-tetradec-7-enoyl-[acyl-carrier protein] (n-C14:1) => 1-tetradec-7-enoyl-sn-glycerol 3-phosphate + acyl carrier protein | cytosol | 2.3.1.15 | BQ2660_RS08625 | -
G3PAT160: glycerol-3-phosphate acyltransferase (C16:0) | Glycerol 3-phosphate + Palmitoyl-ACP (n-C16:0ACP) => 1-hexadecanoyl-sn-glycerol 3-phosphate + acyl carrier protein | cytosol | 2.3.1.15 | BQ2660_RS08625 | -
G3PD1: Glycerol-3-Phosphate Dehydrogenase (NAD) | Glycerol 3-phosphate + NAD+ <=> Dihydroxyacetone phosphate + H+ + NADH | cytosol | 1.1.1.94 | BQ2660_RS05680 | -
ALKP: Alkaline Phosphatase | Dihydroxyacetone phosphate + H2O => glycerone + phosphate | cytosol | 3.1.3.1 | BQ2660_RS04820 | -
G3PD2: glycerol-3-phosphate dehydrogenase (NADP) | Glycerol 3-phosphate + NADP+ => Dihydroxyacetone phosphate + H+ + NADPH | cytosol | 1.1.1.94 | BQ2660_RS05680 | -
MALACPS: Malonyl-ACP synthase | Acetoacetyl-ACP + CO2 + CoA => Acetyl-CoA + H+ + Malonyl-[acyl-carrier protein] | cytosol | - | BQ2660_RS08610 | -